# Protein modification > glycosylation > N-linked glycosylation > dolichol-phosphate biosynthesis

Organism: Trochodendron aralioides
Source: MapMan bin assignment (PLAZA 5.0)

Protein modification > glycosylation > N-linked glycosylation > dolichol-phosphate biosynthesis > polyprenol reductase (PPRD) (2):
TAR376G0190 TAR628G1389

Protein modification > glycosylation > N-linked glycosylation > dolichol-phosphate biosynthesis > dehydro-dolichyl diphosphate synthase (DPS) (1):
- TAR623G0426

Protein modification > glycosylation > N-linked glycosylation > dolichol-phosphate biosynthesis > cis-prenyltransferase (LEW1) (3):
TAR376G0049, TAR628G0550, TAR628G1407

Protein modification > glycosylation > N-linked glycosylation > dolichol-phosphate biosynthesis > dolichol kinase (DOK) (1):
TAR623G0387

Identifier: 18.1.1.1
Parent bin: Protein modification > glycosylation > N-linked glycosylation
Child terms with annotated genes: Protein modification > glycosylation > N-linked glycosylation > dolichol-phosphate biosynthesis > polyprenol reductase (PPRD) (2); Protein modification > glycosylation > N-linked glycosylation > dolichol-phosphate biosynthesis > dehydro-dolichyl diphosphate synthase (DPS) (1); Protein modification > glycosylation > N-linked glycosylation > dolichol-phosphate biosynthesis > cis-prenyltransferase (LEW1) (3); Protein modification > glycosylation > N-linked glycosylation > dolichol-phosphate biosynthesis > dolichol kinase (DOK) (1)
